Organism: Ignavibacterium album JCM 16511. Proteins placed by automatic annotation (unreviewed entries).

Sub-pathway: phosphatidylethanolamine from CDP-diacylglycerol
Step 2 of 2: phosphatidylserine decarboxylase (EC 4.1.1.65). Genes: psd (IALB_2094, I0ALE2)
  a 1,2-diacyl-sn-glycero-3-phospho-L-serine + H(+) = a 1,2-diacyl-sn-glycero-3-phosphoethanolamine + CO2 [RHEA:20828]

Pathway: phosphatidylethanolamine biosynthesis (phospholipid metabolism) in Ignavibacterium album JCM 16511.
